Organism: Rhinopithecus bieti. Proteins placed by automatic annotation (unreviewed entries).

Member: alpha-1,3-mannosyl-glycoprotein 2-beta-N-acetylglucosaminyltransferase (EC 2.4.1.101). Genes: ENSRBIG00000044889.1 (A0A2K6N600)
  N(4)-(alpha-D-Man-(1->3)-[alpha-D-Man-(1->3)-[alpha-D-Man-(1->6)]-alpha-D-Man-(1->6)]-beta-D-Man-(1->4)-beta-D-GlcNAc-(1->4)-beta-D-GlcNAc)-L-asparaginyl-[protein] (N-glucan mannose isomer 5A1,2) + UDP-N-acetyl-alpha-D-glucosamine = N(4)-{beta-D-GlcNAc-(1->2)-alpha-D-Man-(1->3)-[alpha-D-Man-(1->3)-[alpha-D-Man-(1->6)]-alpha-D-Man-(1->6)]-beta-D-Man-(1->4)-beta-D-GlcNAc-(1->4)-beta-D-GlcNAc}-L-asparaginyl-[protein] + UDP + H(+) [RHEA:11456]
Member: D-ribitol-5-phosphate cytidylyltransferase (EC 2.7.7.40). Genes: ENSRBIG00000033825.1 (A0A2K6L836)
  D-ribitol 5-phosphate + CTP + H(+) = CDP-L-ribitol + diphosphate [RHEA:12456]
  D-ribulose 5-phosphate + CTP + H(+) = CDP-D-ribulose + diphosphate [RHEA:53612]
  D-ribose 5-phosphate + CTP + H(+) = CDP-D-ribose + diphosphate [RHEA:53872]
Member: D-ribitol-5-phosphate cytidylyltransferase (EC 2.7.7.40). Genes: ENSRBIG00000033825.1 (A0A2K6L883)
  D-ribitol 5-phosphate + CTP + H(+) = CDP-L-ribitol + diphosphate [RHEA:12456]
  D-ribose 5-phosphate + CTP + H(+) = CDP-D-ribose + diphosphate [RHEA:53872]
  D-ribulose 5-phosphate + CTP + H(+) = CDP-D-ribulose + diphosphate [RHEA:53612]
Member: glycoprotein 6-alpha-L-fucosyltransferase (EC 2.4.1.68). Genes: ENSRBIG00000037887.1 (A0AAJ7II62)
  N(4)-{beta-D-GlcNAc-(1->2)-alpha-D-Man-(1->3)-[beta-D-GlcNAc-(1->2)-alpha-D-Man-(1->6)]-beta-D-Man-(1->4)-beta-D-GlcNAc-(1->4)-beta-D-GlcNAc}-L-asparaginyl-[protein] + GDP-beta-L-fucose = an N(4)-{beta-D-GlcNAc-(1->2)-alpha-D-Man-(1->3)-[beta-D-GlcNAc-(1->2)-alpha-D-Man-(1->6)]-beta-D-Man-(1->4)-beta-D-GlcNAc-(1->4)-[alpha-L-Fuc-(1->6)]-beta-D-GlcNAc}-L-asparaginyl-[protein] + GDP + H(+) [RHEA:12985]
Member: UDP-N-acetylglucosamine--dolichyl-phosphate N-acetylglucosaminephosphotransferase (EC 2.7.8.15). Genes: ENSRBIG00000028876.1 (A0A2K6KFH0)
  a di-trans,poly-cis-dolichyl phosphate + UDP-N-acetyl-alpha-D-glucosamine = an N-acetyl-alpha-D-glucosaminyl-diphospho-di-trans,poly-cis-dolichol + UMP [RHEA:13289]
Member: dolichyldiphosphatase (EC 3.6.1.43). Genes: ENSRBIG00000040274.1 (A0A2K6MB37)
  a di-trans,poly-cis-dolichyl diphosphate + H2O = a di-trans,poly-cis-dolichyl phosphate + phosphate + H(+) [RHEA:14385]
Member: xylosylprotein 4-beta-galactosyltransferase (EC 2.4.1.133). Genes: ENSRBIG00000035574.1 (A0A2K6LIH2)
  3-O-(beta-D-xylosyl)-L-seryl-[protein] + UDP-alpha-D-galactose = 3-O-(beta-D-galactosyl-(1->4)-beta-D-xylosyl)-L-seryl-[protein] + UDP + H(+) [RHEA:15297]
Member: N-acetylgalactosaminide beta-1,3-galactosyltransferase (EC 2.4.1.122). Genes: ENSRBIG00000042536.1 (A0A2K6MQ87)
  an N-acetyl-alpha-D-galactosaminyl derivative + UDP-alpha-D-galactose = a beta-D-galactosyl-(1->3)-N-acetyl-alpha-D-galactosaminyl derivative + UDP + H(+) [RHEA:15621]
  a 3-O-[N-acetyl-alpha-D-galactosaminyl]-L-seryl-[protein] + UDP-alpha-D-galactose = a 3-O-[beta-D-galactosyl-(1->3)-N-acetyl-alpha-D-galactosaminyl]-L-seryl-[protein] + UDP + H(+) [RHEA:56200]
  a 3-O-[N-acetyl-alpha-D-galactosaminyl]-L-threonyl-[protein] + UDP-alpha-D-galactose = a 3-O-[beta-D-galactosyl-(1->3)-N-acetyl-alpha-D-galactosaminyl]-L-threonyl-[protein] + UDP + H(+) [RHEA:56196]
Member: alpha-1,6-mannosyl-glycoprotein 6-beta-N-acetylglucosaminyltransferase (EC 2.4.1.155). Genes: ENSRBIG00000028779.1 (A0A2K6KF27), ENSRBIG00000044917.1 (A0A2K6N643)
  N(4)-{beta-D-GlcNAc-(1->2)-[beta-D-GlcNAc-(1->4)]-alpha-D-Man-(1->3)-[beta-D-GlcNAc-(1->2)-alpha-D-Man-(1->6)]-beta-D-Man-(1->4)-beta-D-GlcNAc-(1->4)-beta-D-GlcNAc}-L-asparaginyl-[protein] + UDP-N-acetyl-alpha-D-glucosamine = N(4)-{beta-D-GlcNAc-(1->2)-[beta-D-GlcNAc-(1->4)]-alpha-D-Man-(1->3)-[beta-D-GlcNAc-(1->2)-[beta-D-GlcNAc-(1->6)]-alpha-D-Man-(1->6)]-beta-D-Man-(1->4)-beta-D-GlcNAc-(1->4)-beta-D-GlcNAc}-L-asparaginyl-[protein] + UDP + H(+) [RHEA:16921]
Member: dolichyl-phosphate-mannose--protein mannosyltransferase (EC 2.4.1.109). Genes: ENSRBIG00000031307.1 (A0A2K6KT32)
  a di-trans,poly-cis-dolichyl beta-D-mannosyl phosphate + L-seryl-[protein] = 3-O-(alpha-D-mannosyl)-L-seryl-[protein] + a di-trans,poly-cis-dolichyl phosphate + H(+) [RHEA:17377]
  a di-trans,poly-cis-dolichyl beta-D-mannosyl phosphate + L-threonyl-[protein] = 3-O-(alpha-D-mannosyl)-L-threonyl-[protein] + a di-trans,poly-cis-dolichyl phosphate + H(+) [RHEA:53396]
Member: N-acetyllactosamine synthase (EC 2.4.1.90). Genes: ENSRBIG00000027929.1 (A0A2K6K9W9), ENSRBIG00000043689.1 (A0A2K6MXQ0), ENSRBIG00000028448.1 (A0AAJ7HKQ0)
  N-acetyl-D-glucosamine + UDP-alpha-D-galactose = beta-D-galactosyl-(1->4)-N-acetyl-D-glucosamine + UDP + H(+) [RHEA:17745]
Member: N-acetyllactosamine synthase (EC 2.4.1.90); neolactotriaosylceramide beta-1,4-galactosyltransferase (EC 2.4.1.275); beta-N-acetylglucosaminylglycopeptide beta-1,4-galactosyltransferase (EC 2.4.1.38). Genes: ENSRBIG00000042498.1 (A0A2K6MQ20)
  N-acetyl-D-glucosamine + UDP-alpha-D-galactose = beta-D-galactosyl-(1->4)-N-acetyl-D-glucosamine + UDP + H(+) [RHEA:17745]
  a beta-D-GlcNAc-(1->3)-beta-D-Gal-(1->4)-beta-D-Glc-(1<->1)-Cer(d18:1(4E)) + UDP-alpha-D-galactose = a neolactoside nLc4Cer(d18:1(4E)) + UDP + H(+) [RHEA:31499]
  an N-acetyl-beta-D-glucosaminyl derivative + UDP-alpha-D-galactose = a beta-D-galactosyl-(1->4)-N-acetyl-beta-D-glucosaminyl derivative + UDP + H(+) [RHEA:22932]
  a neolactoside IV(3)-beta-GlcNAc-nLc4Cer + UDP-alpha-D-galactose = a neolactoside nLc6Cer + UDP + H(+) [RHEA:62548]
  a beta-D-glucosylceramide + UDP-alpha-D-galactose = a beta-D-galactosyl-(1->4)-beta-D-glucosyl-(1<->1)-ceramide + UDP + H(+) [RHEA:62552]
Member: N-acetylglucosaminyl-proteoglycan 4-beta-glucuronosyltransferase (EC 2.4.1.225). Genes: ENSRBIG00000042500.1 (A0A2K6MPZ7)
  3-O-{alpha-D-GlcNAc-[(1->4)-beta-D-GlcA-(1->4)-alpha-D-GlcNAc](n)-(1->4)-beta-D-GlcA-(1->3)-beta-D-Gal-(1->3)-beta-D-Gal-(1->4)-beta-D-Xyl}-L-seryl-[protein] + UDP-alpha-D-glucuronate = 3-O-{[(1->4)-beta-D-GlcA-(1->4)-alpha-D-GlcNAc](n+1)-(1->4)-beta-D-GlcA-(1->3)-beta-D-Gal-(1->3)-beta-D-Gal-(1->4)-beta-D-Xyl}-L-seryl-[protein] + UDP + H(+) [RHEA:20908]
Member: dolichyl-phosphate beta-D-mannosyltransferase (EC 2.4.1.83). Genes: ENSRBIG00000025547.1 (A0A2K6K3W0)
  a di-trans,poly-cis-dolichyl phosphate + GDP-alpha-D-mannose = a di-trans,poly-cis-dolichyl beta-D-mannosyl phosphate + GDP [RHEA:21184]
Member: dolichyl-diphosphooligosaccharide--protein glycotransferase (EC 2.4.99.18). Genes: ENSRBIG00000031450.1 (A0A2K6KTZ9), ENSRBIG00000041071.1 (A0A2K6MG67), ENSRBIG00000043554.1 (A0A2K6MWU8)
  a di-trans,poly-cis-dolichyl diphosphooligosaccharide + L-asparaginyl-[protein] = N(4)-(oligosaccharide-(1->4)-N-acetyl-beta-D-glucosaminyl-(1->4)-N-acetyl-beta-D-glucosaminyl)-L-asparaginyl-[protein] + a di-trans,poly-cis-dolichyl diphosphate + H(+) [RHEA:22980]
Member: galactosylgalactosylxylosylprotein 3-beta-glucuronosyltransferase (EC 2.4.1.135). Genes: ENSRBIG00000012660.1 (A0A2K6JUC8), ENSRBIG00000023924.1 (A0A2K6K265), ENSRBIG00000038250.1 (A0A2K6LYX5)
  3-O-(beta-D-galactosyl-(1->3)-beta-D-galactosyl-(1->4)-beta-D-xylosyl)-L-seryl-[protein] + UDP-alpha-D-glucuronate = 3-O-(beta-D-GlcA-(1->3)-beta-D-Gal-(1->3)-beta-D-Gal-(1->4)-beta-D-Xyl)-L-seryl-[protein] + UDP + H(+) [RHEA:24168]
Member: GDP-Man:Man1GlcNAc2-PP-dolichol alpha-1,3-mannosyltransferase (EC 2.4.1.132); GDP-Man:Man2GlcNAc2-PP-dolichol alpha-1,6-mannosyltransferase (EC 2.4.1.257). Genes: ENSRBIG00000031948.1 (A0A2K6KWQ1)
  a beta-D-Man-(1->4)-beta-D-GlcNAc-(1->4)-alpha-D-GlcNAc-diphospho-di-trans,poly-cis-dolichol + GDP-alpha-D-mannose = an alpha-D-Man-(1->3)-beta-D-Man-(1->4)-beta-D-GlcNAc-(1->4)-alpha-D-GlcNAc-diphospho-di-trans,poly-cis-dolichol + GDP + H(+) [RHEA:29515]
  an alpha-D-Man-(1->3)-beta-D-Man-(1->4)-beta-D-GlcNAc-(1->4)-alpha-D-GlcNAc-diphospho-di-trans,poly-cis-dolichol + GDP-alpha-D-mannose = an alpha-D-Man-(1->3)-[alpha-D-Man-(1->6)]-beta-D-Man-(1->4)-beta-D-GlcNAc-(1->4)-alpha-D-GlcNAc-diphospho-di-trans,poly-cis-dolichol + GDP + H(+) [RHEA:29519]
Member: GDP-Man:Man2GlcNAc2-PP-dolichol alpha-1,6-mannosyltransferase (EC 2.4.1.257); GDP-Man:Man1GlcNAc2-PP-dolichol alpha-1,3-mannosyltransferase (EC 2.4.1.132). Genes: ENSRBIG00000031948.1 (A0A2K6KWR0)
  an alpha-D-Man-(1->3)-beta-D-Man-(1->4)-beta-D-GlcNAc-(1->4)-alpha-D-GlcNAc-diphospho-di-trans,poly-cis-dolichol + GDP-alpha-D-mannose = an alpha-D-Man-(1->3)-[alpha-D-Man-(1->6)]-beta-D-Man-(1->4)-beta-D-GlcNAc-(1->4)-alpha-D-GlcNAc-diphospho-di-trans,poly-cis-dolichol + GDP + H(+) [RHEA:29519]
  a beta-D-Man-(1->4)-beta-D-GlcNAc-(1->4)-alpha-D-GlcNAc-diphospho-di-trans,poly-cis-dolichol + GDP-alpha-D-mannose = an alpha-D-Man-(1->3)-beta-D-Man-(1->4)-beta-D-GlcNAc-(1->4)-alpha-D-GlcNAc-diphospho-di-trans,poly-cis-dolichol + GDP + H(+) [RHEA:29515]
  an alpha-D-Man-(1->6)-beta-D-Man-(1->4)-beta-D-GlcNAc-(1->4)-alpha-D-GlcNAc-diphospho-di-trans,poly-cis-dolichol + GDP-alpha-D-mannose = an alpha-D-Man-(1->3)-[alpha-D-Man-(1->6)]-beta-D-Man-(1->4)-beta-D-GlcNAc-(1->4)-alpha-D-GlcNAc-diphospho-di-trans,poly-cis-dolichol + GDP + H(+) [RHEA:79027]
  a beta-D-Man-(1->4)-beta-D-GlcNAc-(1->4)-alpha-D-GlcNAc-diphospho-di-trans,poly-cis-dolichol + GDP-alpha-D-mannose = an alpha-D-Man-(1->6)-beta-D-Man-(1->4)-beta-D-GlcNAc-(1->4)-alpha-D-GlcNAc-diphospho-di-trans,poly-cis-dolichol + GDP + H(+) [RHEA:79023]
Member: GDP-Man:Man3GlcNAc2-PP-dolichol alpha-1,2-mannosyltransferase (EC 2.4.1.131). Genes: ENSRBIG00000029699.1 (A0A2K6KK25)
  an alpha-D-Man-(1->3)-[alpha-D-Man-(1->6)]-beta-D-Man-(1->4)-beta-D-GlcNAc-(1->4)-alpha-D-GlcNAc-diphospho-di-trans,poly-cis-dolichol + 2 GDP-alpha-D-mannose = an alpha-D-Man-(1->2)-alpha-D-Man-(1->2)-alpha-D-Man-(1->3)-[alpha-D-Man-(1->6)]-beta-D-Man-(1->4)-beta-D-GlcNAc-(1->4)-alpha-D-GlcNAc-diphospho-di-trans,poly-cis-dolichol + 2 GDP + 2 H(+) [RHEA:29523]
Member: dolichyl-P-Man:Man5GlcNAc2-PP-dolichol alpha-1,3-mannosyltransferase (EC 2.4.1.258). Genes: ENSRBIG00000040140.1 (A0A2K6MAB9)
  an alpha-D-Man-(1->2)-alpha-D-Man-(1->2)-alpha-D-Man-(1->3)-[alpha-D-Man-(1->6)]-beta-D-Man-(1->4)-beta-D-GlcNAc-(1->4)-alpha-D-GlcNAc-diphospho-di-trans,poly-cis-dolichol + a di-trans,poly-cis-dolichyl beta-D-mannosyl phosphate = an alpha-D-Man-(1->2)-alpha-D-Man-(1->2)-alpha-D-Man-(1->3)-[alpha-D-Man-(1->3)-alpha-D-Man-(1->6)]-beta-D-Man-(1->4)-beta-D-GlcNAc-(1->4)-alpha-D-GlcNAc-diphospho-di-trans,poly-cis-dolichol + a di-trans,poly-cis-dolichyl phosphate + H(+) [RHEA:29527]
Member: dolichyl-P-Man:Man7GlcNAc2-PP-dolichol alpha-1,6-mannosyltransferase (EC 2.4.1.260). Genes: ENSRBIG00000032623.1 (A0A2K6L132)
  an alpha-D-Man-(1->2)-alpha-D-Man-(1->2)-alpha-D-Man-(1->3)-[alpha-D-Man-(1->2)-alpha-D-Man-(1->3)-alpha-D-Man-(1->6)]-beta-D-Man-(1->4)-beta-D-GlcNAc-(1->4)-alpha-D-GlcNAc-diphospho-di-trans,poly-cis-dolichol + a di-trans,poly-cis-dolichyl beta-D-mannosyl phosphate = an alpha-D-Man-(1->2)-alpha-D-Man-(1->2)-alpha-D-Man-(1->3)-[alpha-D-Man-(1->2)-alpha-D-Man-(1->3)-[alpha-D-Man-(1->6)]-alpha-D-Man-(1->6)]-beta-D-Man-(1->4)-beta-D-GlcNAc-(1->4)-alpha-D-GlcNAc-diphospho-di-trans,poly-cis-dolichol + a di-trans,poly-cis-dolichyl phosphate + H(+) [RHEA:29535]
Member: dolichyl-P-Glc:Man9GlcNAc2-PP-dolichol alpha-1,3-glucosyltransferase (EC 2.4.1.267). Genes: ENSRBIG00000035347.1 (A0A2K6LH36)
  an alpha-D-Man-(1->2)-alpha-D-Man-(1->2)-alpha-D-Man-(1->3)-[alpha-D-Man-(1->2)-alpha-D-Man-(1->3)-[alpha-D-Man-(1->2)-alpha-D-Man-(1->6)]-alpha-D-Man-(1->6)]-beta-D-Man-(1->4)-beta-D-GlcNAc-(1->4)-alpha-D-GlcNAc-diphospho-di-trans,poly-cis-dolichol + a di-trans,poly-cis-dolichyl beta-D-glucosyl phosphate = an alpha-D-Glc-(1->3)-alpha-D-Man-(1->2)-alpha-D-Man-(1->2)-alpha-D-Man-(1->3)-[alpha-D-Man-(1->2)-alpha-D-Man-(1->3)-[alpha-D-Man-(1->2)-alpha-D-Man-(1->6)]-alpha-D-Man-(1->6)]-beta-D-Man-(1->4)-beta-D-GlcNAc-(1->4)-alpha-D-GlcNAc-diphospho-di-trans,poly-cis-dolichol + a di-trans,poly-cis-dolichyl phosphate + H(+) [RHEA:30635]
Member: glucosylceramide beta-1,4-galactosyltransferase (EC 2.4.1.274). Genes: ENSRBIG00000032318.1 (A0A2K6KZ79), ENSRBIG00000033034.1 (A0A2K6L3I9)
  a beta-D-glucosyl-(1<->1')-N-acylsphing-4-enine + UDP-alpha-D-galactose = a beta-D-Gal-(1->4)-beta-D-Glc-(1<->1)-Cer(d18:1(4E)) + UDP + H(+) [RHEA:31495]
Member: protein O-mannose beta-1,4-N-acetylglucosaminyltransferase (EC 2.4.1.312). Genes: ENSRBIG00000021523.1 (A0AAJ7MIJ1)
  3-O-(alpha-D-mannosyl)-L-threonyl-[protein] + UDP-N-acetyl-alpha-D-glucosamine = 3-O-(N-acetyl-beta-D-glucosaminyl-(1->4)-alpha-D-mannosyl)-L-threonyl-[protein] + UDP + H(+) [RHEA:37663]
Member. Genes: ENSRBIG00000037265.1 (A0A2K6LTH0)
  3-O-[beta-D-Xyl-(1->4)-Rib-ol-P-Rib-ol-P-3-beta-D-GalNAc-(1->3)-beta-D-GlcNAc-(1->4)-(O-6-P-alpha-D-Man)]-Thr-[protein] + UDP-alpha-D-glucuronate = 3-O-[beta-D-GlcA-(1->3)-beta-D-Xyl-(1->4)-Rib-ol-P-Rib-ol-P-3-beta-D-GalNAc-(1->3)-beta-D-GlcNAc-(1->4)-(O-6-P-alpha-D-Man)]-Thr-[protein] + UDP + H(+) [RHEA:46860]
Member: type 1 galactoside alpha-(1,2)-fucosyltransferase (EC 2.4.1.69); type 2 galactoside alpha-(1,2)-fucosyltransferase (EC 2.4.1.344). Genes: ENSRBIG00000038287.1 (A0A2K6LZ36)
  a ganglioside GM1 + GDP-beta-L-fucose = a ganglioside Fuc-GM1 + GDP + H(+) [RHEA:48292]
  a neolactoside nLc4Cer(d18:1(4E)) + GDP-beta-L-fucose = a neolactoside IV(2)-alpha-Fuc-nLc4Cer(d18:1(4E)) + GDP + H(+) [RHEA:48304]
  a beta-D-Gal-(1->3)-beta-D-GlcNAc-(1->3)-beta-D-Gal-(1->4)-beta-D-Glc-(1<->1')-Cer(d18:1(4E)) + GDP-beta-L-fucose = alpha-L-fucosyl-(1->2)- beta-D-galactosyl-(1->3)-N-acetyl-beta-D-glucosaminyl-(1->3)-beta-D-galactosyl-(1->4)-beta-D-glucosyl-(1<->1')-N-acylsphing-4-enine + GDP + H(+) [RHEA:32175]
  a beta-D-galactosyl-(1->4)-N-acetyl-beta-D-glucosaminyl derivative + GDP-beta-L-fucose = an alpha-L-Fuc-(1->2)-beta-D-Gal-(1->4)-beta-D-GlcNAc derivative + GDP + H(+) [RHEA:50668]
  a ganglioside GA1 + GDP-beta-L-fucose = a ganglioside Fuc-GA1 + GDP + H(+) [RHEA:48320]
  beta-D-galactosyl-(1->3)-N-acetyl-D-galactosamine + GDP-beta-L-fucose = alpha-L-fucosyl-(1->2)-beta-D-galactosyl-(1->3)-N-acetyl-D-galactosamine + GDP + H(+) [RHEA:62964]
Member: polypeptide N-acetylgalactosaminyltransferase (EC 2.4.1.41). Genes: ENSRBIG00000006916.1 (A0A2K6JR83), ENSRBIG00000032659.1 (A0A2K6L1B2), ENSRBIG00000034132.1 (A0A2K6L9X1), ENSRBIG00000034714.1 (A0A2K6LD90), ENSRBIG00000035004.1 (A0A2K6LF04), ENSRBIG00000036600.1 (A0A2K6LPK8), ENSRBIG00000038780.1 (A0A2K6M1Z9), ENSRBIG00000041030.1 (A0A2K6MG31), ENSRBIG00000041590.1 (A0A2K6MJG5), ENSRBIG00000041660.1 (A0A2K6MJV1), ENSRBIG00000042569.1 (A0A2K6MQI2), ENSRBIG00000042695.1 (A0A2K6MRC9), ENSRBIG00000043585.1 (A0A2K6MX28)
  L-threonyl-[protein] + UDP-N-acetyl-alpha-D-galactosamine = a 3-O-[N-acetyl-alpha-D-galactosaminyl]-L-threonyl-[protein] + UDP + H(+) [RHEA:52424]
  L-seryl-[protein] + UDP-N-acetyl-alpha-D-galactosamine = a 3-O-[N-acetyl-alpha-D-galactosaminyl]-L-seryl-[protein] + UDP + H(+) [RHEA:23956]
Member: ditrans,polycis-polyprenyl diphosphate synthase [(2E,6E)-farnesyl diphosphate specific] (EC 2.5.1.87). Genes: ENSRBIG00000041389.1 (A0A2K6MI76)
  n isopentenyl diphosphate + (2E,6E)-farnesyl diphosphate = a di-trans,poly-cis-polyprenyl diphosphate + n diphosphate [RHEA:53008]
Member: dolichyl-phosphate-mannose--protein mannosyltransferase (EC 2.4.1.109). Genes: ENSRBIG00000031307.1 (A0A2K6KT29), ENSRBIG00000041158.1 (A0A2K6MGS1)
  a di-trans,poly-cis-dolichyl beta-D-mannosyl phosphate + L-threonyl-[protein] = 3-O-(alpha-D-mannosyl)-L-threonyl-[protein] + a di-trans,poly-cis-dolichyl phosphate + H(+) [RHEA:53396]
  a di-trans,poly-cis-dolichyl beta-D-mannosyl phosphate + L-seryl-[protein] = 3-O-(alpha-D-mannosyl)-L-seryl-[protein] + a di-trans,poly-cis-dolichyl phosphate + H(+) [RHEA:17377]
Member. Genes: ENSRBIG00000025961.1 (A0A2K6K4E3)
  3-O-(alpha-D-mannosyl)-L-threonyl-[protein] + UDP-N-acetyl-alpha-D-glucosamine = 3-O-(N-acetyl-beta-D-glucosaminyl-(1->2)-alpha-D-mannosyl)-L-threonyl-[protein] + UDP + H(+) [RHEA:54128]
Member. Genes: ENSRBIG00000027396.1 (A0A2K6K738)
  an N-acetyl-alpha-neuraminyl-(2->3)-beta-D-galactosyl-(1->4)-N-acetyl-beta-D-glucosaminyl derivative + GDP-beta-L-fucose = an alpha-Neu5Ac-(2->3)-beta-D-Gal-(1->4)-[alpha-L-Fuc-(1->3)]-beta-D-GlcNAc derivative + GDP + H(+) [RHEA:56076]
Member: 4-galactosyl-N-acetylglucosaminide 3-alpha-L-fucosyltransferase (EC 2.4.1.152); 3-galactosyl-N-acetylglucosaminide 4-alpha-L-fucosyltransferase (EC 2.4.1.65). Genes: ENSRBIG00000044634.1 (A0A2K6N445)
  an N-acetyl-alpha-neuraminyl-(2->3)-beta-D-galactosyl-(1->4)-N-acetyl-beta-D-glucosaminyl derivative + GDP-beta-L-fucose = an alpha-Neu5Ac-(2->3)-beta-D-Gal-(1->4)-[alpha-L-Fuc-(1->3)]-beta-D-GlcNAc derivative + GDP + H(+) [RHEA:56076]
  a beta-D-galactosyl-(1->4)-N-acetyl-beta-D-glucosaminyl derivative + GDP-beta-L-fucose = a beta-D-galactosyl-(1->4)-[alpha-L-fucosyl-(1->3)]-N-acetyl-beta-D-glucosaminyl derivative + GDP + H(+) [RHEA:14257]
  an alpha-Neu5Ac-(2->3)-beta-D-Gal-(1->4)-beta-D-GlcNAc-(1->3)-beta-D-Gal-(1->4)-[alpha-L-Fuc-(1->3)]-beta-D-GlcNAc derivative + GDP-beta-L-fucose = an alpha-Neu5Ac-(2->3)-beta-D-Gal-(1->4)-[alpha-L-Fuc-(1->3)]-beta-D-GlcNAc-(1->3)-beta-D-Gal-(1->4)-[alpha-L-Fuc-(1->3)]-beta-D-GlcNAc derivative + GDP + H(+) [RHEA:52864]
  beta-D-galactosyl-(1->4)-N-acetyl-D-glucosamine + GDP-beta-L-fucose = beta-D-galactosyl-(1->4)-[alpha-L-fucosyl-(1->3)]-N-acetyl-D-glucosamine + GDP + H(+) [RHEA:62824]
  a neolactoside nLc4Cer + GDP-beta-L-fucose = a neolactoside III(3)-alpha-Fuc-nLc4Cer + GDP + H(+) [RHEA:48376]
  a beta-D-galactosyl-(1->3)-N-acetyl-beta-D-glucosaminyl derivative + GDP-beta-L-fucose = a beta-D-galactosyl-(1->3)-[alpha-L-fucosyl-(1->4)]-N-acetyl-beta-D-glucosaminyl derivative + GDP + H(+) [RHEA:23628]
  alpha-L-Fuc-(1->2)-beta-D-Gal-(1->4)-D-GlcNAc + GDP-beta-L-fucose = alpha-L-Fuc-(1->2)-beta-D-Gal-(1->4)-[alpha-L-Fuc-(1->3)]-D-GlcNAc + GDP + H(+) [RHEA:62900]
  N-acetyl-alpha-neuraminosyl-(2->3)-beta-D-galactosyl-(1->4)-N-acetyl-beta-D-glucosamine + GDP-beta-L-fucose = N-acetyl-alpha-neuraminosyl-(2->3)-beta-D-galactosyl-(1->4)-[alpha-L-fucosyl-(1->3)]-N-acetyl-beta-D-glucosamine + GDP + H(+) [RHEA:62836]
  a neolactoside nLc6Cer + GDP-beta-L-fucose = beta-D-galactosyl-(1->4)-N-acetyl-beta-D-glucosaminyl-(1->3)-beta-D-galactosyl-(1->4)-[alpha-L-fucosyl-(1->3)]-N-acetyl-beta-D-glucosaminyl-(1->3)-beta-D-galactosyl-(1->4)-beta-D-glucosyl-(1<->1')-ceramide + GDP + H(+) [RHEA:48364]
  an alpha-Neu5Ac-(2->3)-beta-D-Gal-(1->3)-D-GlcNAc derivative + GDP-beta-L-fucose = an alpha-Neu5Ac-(2->3)-beta-D-Gal-(1->3)-[alpha-L-Fuc-(1->4)]-beta-D-GlcNAc derivative + GDP + H(+) [RHEA:62904]
  a neolactoside nLc6Cer(d18:1(4E)) + GDP-beta-L-fucose = a neolactoside III(3)-alpha-Fuc-nLc6Cer(d18:1(4E)) + GDP + H(+) [RHEA:48336]
  a neolactoside nLc4Cer(d18:1(4E)) + GDP-beta-L-fucose = a neolactoside III(3)-alpha-Fuc-nLc4Cer(d18:1(4E)) + GDP + H(+) [RHEA:48332]
  a neolactoside VI(3)-alpha-NeuNAc-nLc6Cer + GDP-beta-L-fucose = a neolactoside VI(3)-alpha-NeuAc,III(3)-alphaFuc-nLc6Cer + GDP + H(+) [RHEA:48352]
Member: 4-galactosyl-N-acetylglucosaminide 3-alpha-L-fucosyltransferase (EC 2.4.1.152). Genes: ENSRBIG00000018860.1 (A0A2K6JYC5)
  an N-acetyl-alpha-neuraminyl-(2->3)-beta-D-galactosyl-(1->4)-N-acetyl-beta-D-glucosaminyl derivative + GDP-beta-L-fucose = an alpha-Neu5Ac-(2->3)-beta-D-Gal-(1->4)-[alpha-L-Fuc-(1->3)]-beta-D-GlcNAc derivative + GDP + H(+) [RHEA:56076]
  a beta-D-galactosyl-(1->4)-N-acetyl-beta-D-glucosaminyl derivative + GDP-beta-L-fucose = a beta-D-galactosyl-(1->4)-[alpha-L-fucosyl-(1->3)]-N-acetyl-beta-D-glucosaminyl derivative + GDP + H(+) [RHEA:14257]
  an alpha-Neu5Ac-(2->3)-beta-D-Gal-(1->4)-beta-D-GlcNAc-(1->3)-beta-D-Gal-(1->4)-beta-D-GlcNAc derivative + GDP-beta-L-fucose = an alpha-Neu5Ac-(2->3)-beta-D-Gal-(1->4)-beta-D-GlcNAc-(1->3)-beta-D-Gal-(1->4)-[alpha-L-Fuc-(1->3)]-beta-D-GlcNAc derivative + GDP + H(+) [RHEA:68044]
  a neolactoside nLc4Cer + GDP-beta-L-fucose = a neolactoside III(3)-alpha-Fuc-nLc4Cer + GDP + H(+) [RHEA:48376]
  alpha-N-glycoloylneuraminosyl-(2->3)-beta-D-galactosyl-(1->4)-N-acetyl-beta-D-glucosaminyl-(1->3)-beta-D-galactosyl-(1->4)-N-acetyl-beta-D-glucosaminyl-(1->3)-beta-D-galactosyl-(1->4)-beta-D-glucosyl-(1<->1')-ceramide + GDP-beta-L-fucose = alpha-N-glycoloylneuraminosyl-(2->3)-beta-D-galactosyl-(1->4)-N-acetyl-beta-D-glucosaminyl-(1->3)-beta-D-galactosyl-(1->4)-[alpha-L-fucosyl-(1->3)]-N-acetyl-beta-D-glucosaminyl-(1->3)-beta-D-galactosyl-(1->4)-beta-D-glucosyl-(1<->1')-ceramide + GDP + H(+) [RHEA:48388]
  an alpha-L-Fuc-(1->2)-beta-D-Gal-(1->4)-beta-D-GlcNAc derivative + GDP-beta-L-fucose = an alpha-L-Fuc-(1->2)-beta-D-Gal-(1->4)-[alpha-L-Fuc-(1->3)]-beta-D-GlcNAc derivative + GDP + H(+) [RHEA:77191]
  alpha-D-galactosyl-(1->3)-beta-D-galactosyl-(1->4)-N-acetyl-beta-D-glucosaminyl-(1->3)-beta-D-galactosyl-(1->4)-beta-D-glucosyl-(1<->1')-ceramide + GDP-beta-L-fucose = a neolactoside IV(3)-alpha-Gal,III(3)-alpha-Fuc-nLc4Cer + GDP + H(+) [RHEA:48380]
  beta-D-Gal-(1->4)-beta-D-GlcNAc-(1->3)-beta-D-Gal-(1->4)-D-Glc + GDP-beta-L-fucose = beta-D-Gal-(1->4)-[alpha-L-Fuc-(1->3)]-beta-D-GlcNAc-(1->3)-beta-D-Gal-(1->4)-D-Glc + GDP + H(+) [RHEA:77187]
Member: EGF-domain serine glucosyltransferase (EC 2.4.1.376); EGF-domain serine xylosyltransferase (EC 2.4.2.63). Genes: ENSRBIG00000028735.1 (A0A2K6KEI8), ENSRBIG00000039733.1 (A0A2K6M7T9)
  L-seryl-[EGF-like domain protein] + UDP-alpha-D-glucose = 3-O-(beta-D-glucosyl)-L-seryl-[EGF-like domain protein] + UDP + H(+) [RHEA:58116]
  L-seryl-[EGF-like domain protein] + UDP-alpha-D-xylose = 3-O-(beta-D-xylosyl)-L-seryl-[EGF-like domain protein] + UDP + H(+) [RHEA:62016]
Member. Genes: ENSRBIG00000028467.1 (A0A2K6KD80), ENSRBIG00000036496.1 (A0A2K6LNW1)
  N(4)-(alpha-D-Man-(1->2)-alpha-D-Man-(1->2)-alpha-D-Man-(1->3)-[alpha-D-Man-(1->2)-alpha-D-Man-(1->3)-[alpha-D-Man-(1->2)-alpha-D-Man-(1->6)]-alpha-D-Man-(1->6)]-beta-D-Man-(1->4)-beta-D-GlcNAc-(1->4)-beta-D-GlcNAc)-L-asparaginyl-[protein] (N-glucan mannose isomer 9A1,2,3B1,2,3) + UDP-alpha-D-glucose = N(4)-(alpha-D-Glc-(1->3)-alpha-D-Man-(1->2)-alpha-D-Man-(1->2)-alpha-D-Man-(1->3)-[alpha-D-Man-(1->2)-alpha-D-Man-(1->3)-[alpha-D-Man-(1->2)-alpha-D-Man-(1->6)]-alpha-D-Man-(1->6)]-beta-D-Man-(1->4)-beta-D-GlcNAc-(1->4)-beta-D-GlcNAc)-L-asparaginyl-[protein] + UDP + H(+) [RHEA:61304]
Member: EGF-domain serine xylosyltransferase (EC 2.4.2.63); EGF-domain serine glucosyltransferase (EC 2.4.1.376). Genes: ENSRBIG00000039733.1 (A0A2K6M7U1)
  L-seryl-[EGF-like domain protein] + UDP-alpha-D-xylose = 3-O-(beta-D-xylosyl)-L-seryl-[EGF-like domain protein] + UDP + H(+) [RHEA:62016]
  L-seryl-[EGF-like domain protein] + UDP-alpha-D-glucose = 3-O-(beta-D-glucosyl)-L-seryl-[EGF-like domain protein] + UDP + H(+) [RHEA:58116]
Member: peptide-O-fucosyltransferase (EC 2.4.1.221). Genes: ENSRBIG00000028023.1 (A0A2K6KAD4), ENSRBIG00000028768.1 (A0A2K6KEU1), ENSRBIG00000037445.1 (A0A2K6LUF1), ENSRBIG00000038168.1 (A0A2K6LYF6)
  L-seryl-[protein] + GDP-beta-L-fucose = 3-O-(alpha-L-fucosyl)-L-seryl-[protein] + GDP + H(+) [RHEA:63644]
  L-threonyl-[protein] + GDP-beta-L-fucose = 3-O-(alpha-L-fucosyl)-L-threonyl-[protein] + GDP + H(+) [RHEA:70491]
Member: peptide-O-fucosyltransferase (EC 2.4.1.221). Genes: ENSRBIG00000028768.1 (A0A2K6KEU5), ENSRBIG00000037445.1 (A0A2K6LUG4)
  L-threonyl-[protein] + GDP-beta-L-fucose = 3-O-(alpha-L-fucosyl)-L-threonyl-[protein] + GDP + H(+) [RHEA:70491]
  L-seryl-[protein] + GDP-beta-L-fucose = 3-O-(alpha-L-fucosyl)-L-seryl-[protein] + GDP + H(+) [RHEA:63644]
Member: polyprenal reductase (EC 1.3.1.94); 3-oxo-5alpha-steroid 4-dehydrogenase (NADP(+)) (EC 1.3.1.22). Genes: ENSRBIG00000032854.1 (A0A2K6L2C8)
  a di-trans,poly-cis-dolichal + NADP(+) = a di-trans,poly-cis-polyprenal + NADPH + H(+) [RHEA:80727]
  androst-4-ene-3,17-dione + NADPH + H(+) = 5alpha-androstan-3,17-dione + NADP(+) [RHEA:50816]
  a 3-oxo-5alpha-steroid + NADP(+) = a 3-oxo-Delta(4)-steroid + NADPH + H(+) [RHEA:54384]
  17beta-hydroxy-5alpha-androstan-3-one + NADP(+) = testosterone + NADPH + H(+) [RHEA:50820]
Other members. Genes: ENSRBIG00000006280.1 (A0A2K6JQA3), ENSRBIG00000007665.1 (A0A2K6JR96), ENSRBIG00000006916.1 (A0A2K6JRB2), ENSRBIG00000014734.1 (A0A2K6JVP2), ENSRBIG00000018620.1 (A0A2K6JY49), ENSRBIG00000026210.1 (A0A2K6K4I2), ENSRBIG00000028122.1 (A0A2K6KB19), ENSRBIG00000030044.1 (A0A2K6KMH4), ENSRBIG00000031965.1 (A0A2K6KWZ8), ENSRBIG00000032723.1 (A0A2K6L1Q1), ENSRBIG00000033186.1 (A0A2K6L4E3), ENSRBIG00000034132.1 (A0A2K6L9X9), ENSRBIG00000034195.1 (A0A2K6LA64), ENSRBIG00000035051.1 (A0A2K6LFB6), ENSRBIG00000035473.1 (A0A2K6LHT8), ENSRBIG00000036005.1 (A0A2K6LKZ4), ENSRBIG00000038342.1 (A0A2K6LZM2), ENSRBIG00000040274.1 (A0A2K6MB39), ENSRBIG00000040268.1 (A0A2K6MB65), ENSRBIG00000041322.1 (A0A2K6MHR6), ENSRBIG00000042695.1 (A0A2K6MRJ4), ENSRBIG00000042813.1 (A0A2K6MS79), ENSRBIG00000043702.1 (A0A2K6MXT1), ENSRBIG00000044116.1 (A0A2K6N0N4), ENSRBIG00000044748.1 (A0A2K6N4Y3)

Pathway: protein glycosylation (protein modification) in Rhinopithecus bieti.
